A KEGG organism pathway
Organism: Paracoccus marcusii (Prokaryotes > Bacteria > Alphaproteobacteria > Paracoccus)
Projected from a reference pathway through KEGG orthologs, so not all of it need apply to this organism.

Reaction sequence 1:
(1) Propanoyl-CoA => (S)-Methylmalonyl-CoA. ATP + Propanoyl-CoA + HCO3- <=> ADP + Orthophosphate + (S)-Methylmalonyl-CoA (R01859, EC 6.4.1.3). Catalysed by propionyl-CoA carboxylase alpha subunit: accA1_1 (CP157_01525); propionyl-CoA carboxylase beta subunit: pccB (CP157_01530); acetyl-CoA/propionyl-CoA/long-chain acyl-CoA carboxylase, biotin carboxylase, biotin carboxyl carrier protein: cfiB_2 (CP157_03354).
(2) (S)-Methylmalonyl-CoA <=> (R)-Methylmalonyl-CoA. (R)-Methylmalonyl-CoA <=> (S)-Methylmalonyl-CoA (R02765, EC 5.1.99.1). Catalysed by methylmalonyl-CoA/ethylmalonyl-CoA epimerase: CP157_00896.
(3) (R)-Methylmalonyl-CoA <=> Succinyl-CoA (R00833, EC 5.4.99.2). Catalysed by methylmalonyl-CoA mutase: scpA_1 (CP157_01519).

Further reactions:
  Propenoyl-CoA <=> 3-Hydroxypropionyl-CoA. 3-Hydroxypropionyl-CoA <=> Propenoyl-CoA + H2O (R03045, EC 4.2.1.17). Catalysed by 3-hydroxyacyl-CoA dehydrogenase / enoyl-CoA hydratase / 3-hydroxybutyryl-CoA epimerase: fadJ (CP157_00709).
  3-Oxopropanoate => Acetyl-CoA. 3-Oxopropanoate + CoA + NAD+ <=> Acetyl-CoA + CO2 + NADH + H+ (R00705, EC 1.2.1.18, 1.2.1.27). Catalysed by malonate-semialdehyde dehydrogenase (acetylating) / methylmalonate-semialdehyde dehydrogenase: bauC (CP157_02071).
  3-Oxopropanoate => Acetyl-CoA. 3-Oxopropanoate + CoA + NADP+ <=> Acetyl-CoA + CO2 + NADPH + H+ (R00706, EC 1.2.1.18). Catalysed by malonate-semialdehyde dehydrogenase (acetylating) / methylmalonate-semialdehyde dehydrogenase: bauC.
  Propanoyl-CoA <=> Propionyladenylate. Propionyladenylate + CoA <=> AMP + Propanoyl-CoA (R00926, EC 6.2.1.1, 6.2.1.17). Catalysed by acetyl-CoA synthetase: acsA_1 (CP157_01588), acsA_3 (CP157_01806); propionyl-CoA synthetase: acsA_2 (CP157_01766).
  Propionyladenylate <=> Propanoate. ATP + Propanoate <=> Diphosphate + Propionyladenylate (R01354, EC 6.2.1.1, 6.2.1.17). Catalysed by acetyl-CoA synthetase: acsA_1, acsA_3; propionyl-CoA synthetase: acsA_2.
  Enzyme N6-(dihydrolipoyl)lysine => Enzyme N6-(lipoyl)lysine. Enzyme N6-(dihydrolipoyl)lysine + NAD+ <=> Enzyme N6-(lipoyl)lysine + NADH + H+ (R07618, EC 1.8.1.4). Catalysed by dihydrolipoyl dehydrogenase: lpd (CP157_00988), lpd3 (CP157_01950), pdhD (CP157_03407).
  3-Oxopropanoate <=> beta-Alanine. L-Alanine + 3-Oxopropanoate <=> Pyruvate + beta-Alanine (R00907, EC 2.6.1.18). Catalysed by beta-alanine--pyruvate transaminase: bauA (CP157_01712).
  beta-Alanine <=> 3-Oxopropanoate. beta-Alanine + 2-Oxoglutarate <=> 3-Oxopropanoate + L-Glutamate (R00908, EC 2.6.1.19). Catalysed by 4-aminobutyrate aminotransferase: puuE (CP157_00211).
  Acetyl-CoA => Malonyl-CoA. ATP + Acetyl-CoA + HCO3- <=> ADP + Orthophosphate + Malonyl-CoA (R00742, EC 6.4.1.2). Catalysed by acetyl-CoA carboxylase, biotin carboxylase subunit: accC (CP157_01426); acetyl-CoA carboxylase carboxyl transferase subunit alpha: accA (CP157_02732); acetyl-CoA carboxylase carboxyl transferase subunit beta: accD (CP157_00395); acetyl-CoA carboxylase biotin carboxyl carrier protein: accB (CP157_01427); acetyl-CoA/propionyl-CoA/long-chain acyl-CoA carboxylase, biotin carboxylase, biotin carboxyl carrier protein: cfiB_2.
  Malonyl-CoA => Acetyl-CoA. Malonyl-CoA <=> Acetyl-CoA + CO2 (R00233, EC 4.1.1.9). Catalysed by malonyl-CoA decarboxylase: CP157_03345.
  (S)-Methylmalonate semialdehyde => Propanoyl-CoA. (S)-Methylmalonate semialdehyde + CoA + NAD+ <=> Propanoyl-CoA + CO2 + NADH + H+ (R00935, EC 1.2.1.27). Catalysed by malonate-semialdehyde dehydrogenase (acetylating) / methylmalonate-semialdehyde dehydrogenase: bauC.
  Succinate <=> Succinyl-CoA. ATP + Succinate + CoA <=> ADP + Orthophosphate + Succinyl-CoA (R00405, EC 6.2.1.5). Catalysed by succinyl-CoA synthetase alpha subunit: sucD (CP157_01944); succinyl-CoA synthetase beta subunit: sucC (CP157_01943).

Compounds on the reference map, across all species:
Acetyl-CoA; Succinate; Thiamin diphosphate; Malonyl-CoA; Succinyl-CoA; beta-Alanine; Propanoyl-CoA; 2-Oxobutanoate; Glycerone phosphate; Propanoate; (S)-Lactate; 3-Oxopropanoate; (S)-Lactaldehyde; Propanal; Acrylic acid; Methylglyoxal; Propane-1,2-diol; (S)-Methylmalonyl-CoA; Propynoate; Lactoyl-CoA; Propenoyl-CoA; 3-Hydroxypropanoate; (R)-Methylmalonyl-CoA; Methylmalonate; 2-Methylcitrate; beta-Alanyl-CoA; Propanoyl phosphate; (Z)-But-2-ene-1,2,3-tricarboxylate; (2S,3R)-3-Hydroxybutane-1,2,3-tricarboxylate; Hydroxyacetone; 3-Hydroxypropionyl-CoA; Propane-1-ol; Propionyladenylate; 2-Hydroxybutanoic acid; 3-Oxopropionyl-CoA; (S)-Methylmalonate semialdehyde; Enzyme N6-(lipoyl)lysine; Enzyme N6-(dihydrolipoyl)lysine; 2-(alpha-Hydroxypropyl)thiamine diphosphate; Enzyme N6-(S-propyldihydrolipoyl)lysine; 2-Methyl-trans-aconitate

Name of this pathway: Propanoate metabolism - Paracoccus marcusii
KEGG pathway pmau00640
Class: Metabolism > Carbohydrate metabolism

Modules complete in this genome:
  Propanoyl-CoA metabolism, propanoyl-CoA => succinyl-CoA (M00741)

Related pathways:
  Glycolysis / Gluconeogenesis; Citrate cycle (TCA cycle); Glycine, serine and threonine metabolism; Cysteine and methionine metabolism; Valine, leucine and isoleucine degradation; beta-Alanine metabolism; Pyruvate metabolism; C5-Branched dibasic acid metabolism; Pantothenate and CoA biosynthesis
